Sulfur metabolism - Helobdella robusta
KEGG pathway hro00920
Organism: Helobdella robusta (Eukaryotes > Animals > other Protostomes > Annelids)
Projected from a reference pathway through KEGG orthologs, so not all of it need apply to this organism.
Class: Metabolism > Energy metabolism

Sulfur is an essential element for life and the metabolism of organic sulfur compounds plays an important role in the global sulfur cycle. Sulfur occurs in various oxidation states ranging from +6 in sulfate to -2 in sulfide (H2S). Sulfate reduction can occur in both an energy consuming assimilatory pathway and an energy producing dissimilatory pathway. The assimilatory pathway, which is found in a wide range of organisms, produces reduced sulfur compounds for the biosynthesis of S-containing amino acids and does not lead to direct excretion of sulfide. In the dissimilatory pathway, which is restricted to obligatory anaerobic bacterial and archaeal lineages, sulfate (or sulfur) is the terminal electron acceptor of the respiratory chain producing large quantities of inorganic sulfide. Both pathways start from the activation of sulfate by reaction with ATP to form adenylyl sulfate (APS). In the assimilatory pathway APS is converted to 3'-phosphoadenylyl sulfate (PAPS) and then reduced to sulfite, and sulfite is further reduced to sulfide by the assimilatory sulfite reductase. In the dissimilatory pathway APS is directly reduced to sulfite, and sulfite is further reduced to sulfide by the dissimilatory sulfite reductase. The capacity for oxidation of sulfur is quite widespread among bacteria and archaea, comprising phototrophs and chemolithoautotrophs. The SOX (sulfur-oxidation) system is a well-known sulfur oxidation pathway and is found in both photosynthetic and non-photosynthetic sulfur-oxidizing bacteria. Green sulfur bacteria and purple sulfur bacteria carry out anoxygenic photosynthesis with reduced sulfur compounds such as sulfide and elemental sulfur, as well as thiosulfate (in some species with the SOX system), as the electron donor for photoautotrophic growth. In some chemolithoautotrophic sulfur oxidizers (such as Thiobacillus denitrificans), it has been suggested that dissimilatory sulfur reduction enzymes operate in the reverse direction, forming a sulfur oxidation pathway from sulfite to APS and then to sulfate.

Reactions:
* Sulfate <=> Adenylyl sulfate. ATP + Sulfate <=> Diphosphate + Adenylyl sulfate (R00529, EC 2.7.7.4). Catalysed by 3'-phosphoadenosine 5'-phosphosulfate synthase: HELRODRAFT_111789, HELRODRAFT_64113.
* Adenylyl sulfate => 3'-Phosphoadenylyl sulfate. ATP + Adenylyl sulfate <=> ADP + 3'-Phosphoadenylyl sulfate (R00509, EC 2.7.1.25). Catalysed by 3'-phosphoadenosine 5'-phosphosulfate synthase: HELRODRAFT_111789, HELRODRAFT_64113.
* 3'-Phosphoadenylyl sulfate => Adenylyl sulfate. 3'-Phosphoadenylyl sulfate + H2O <=> Adenylyl sulfate + Orthophosphate (R00508, EC 3.1.3.7). Catalysed by 3'(2'), 5'-bisphosphate nucleotidase: HELRODRAFT_186138, HELRODRAFT_70686; Golgi-resident PAP phosphatase: HELRODRAFT_185657.
* Sulfite => Sulfate. Sulfite + Oxygen + H2O <=> Sulfate + Hydrogen peroxide (R00533, EC 1.8.3.1). Catalysed by sulfite oxidase: HELRODRAFT_163202.
* Hydrogen sulfide => S-Sulfanylglutathione. Hydrogen sulfide + Glutathione + Quinone <=> S-Sulfanylglutathione + Hydroquinone (R11929, EC 1.8.5.8). Catalysed by eukaryotic sulfide quinone oxidoreductase: HELRODRAFT_73394.
* S-Sulfanylglutathione => Sulfite. S-Sulfanylglutathione + Oxygen + H2O <=> Glutathione + Sulfite (R08678, EC 1.13.11.18). Catalysed by sulfur dioxygenase: HELRODRAFT_115427.
* Methanethiol => Hydrogen sulfide. Methanethiol + Oxygen + H2O <=> Hydrogen sulfide + Formaldehyde + Hydrogen peroxide (R01851, EC 1.8.3.4). Catalysed by methanethiol oxidase: HELRODRAFT_66289.
